Organism: Ceratophyllum demersum
Source: MapMan bin assignment (PLAZA 5.0)

Subgroup 1 (36):
CDE07G0100, CDE02G3596, CDE09G1172, CDE10G0342, CDE02G4278, CDE06G1644, CDE08G1308, CDE11G0361, CDE05G2060, CDE05G2947, CDE12G0378, CDE04G2142, CDE04G3402, CDE02G4675, CDE10G1116, CDE07G1623, CDE07G1535, CDE06G1537, CDE10G1366, CDE02G1156, CDE04G0015, CDE09G1389, CDE04G1334, CDE02G0945, CDE12G0016,
CDE11G0637, CDE11G1103, CDE01G0747, CDE10G1371, CDE05G0496, CDE05G0192, CDE05G1555, CDE01G0798, CDE04G2483, CDE02G1069, CDE03G0067

Subgroup 2 (1):
CDE04G2397

Subgroup 3 (1):
CDE05G3415

Subgroup 4 (11):
CDE06G2387, CDE08G1039, CDE02G4138, CDE06G0835, CDE02G4559, CDE04G0053, CDE04G0857, CDE04G2452, CDE03G0471, CDE08G0197, CDE04G1844

Subgroup 5 (4):
CDE01G0688, CDE02G4571, CDE05G0088, CDE12G0760

Subgroup 6 (19):
CDE02G0715, CDE02G4443, CDE02G4572, CDE04G0968, CDE04G1939, CDE05G0529, CDE05G1122, CDE05G1227, CDE05G2173, CDE05G2243, CDE05G2492, CDE05G3402, CDE05G3451, CDE06G0668, CDE07G1264, CDE11G0869, CDE11G1093, CDE12G0361, CDE12G0972

Subgroup 7 (12):
CDE01G0469 CDE02G1848 CDE02G3223 CDE03G0178 CDE04G0701 CDE05G2442 CDE06G2022 CDE06G2180 CDE06G2668 CDE07G0209 CDE11G0101 CDE11G1006

Subgroup 8 (12):
CDE02G2890, CDE06G0376, CDE04G3469, CDE08G0564, CDE12G0458, CDE07G1145, CDE02G2932, CDE04G0684, CDE04G0309, CDE07G1619, CDE03G0122, CDE01G0581

Subgroup 9 (15):
CDE01G0091 CDE02G1854 CDE04G0486 CDE05G0515 CDE05G2417 CDE05G2466 CDE05G3341 CDE06G1233 CDE06G2692 CDE07G1138 CDE07G1275 CDE09G0339 CDE09G1217 CDE10G0232 CDE10G0542

Subgroup 10 (3):
CDE02G1020, CDE02G2825, CDE06G0717

Subgroup 11 (2):
CDE05G3083, CDE11G0231

MapMan bin: RNA biosynthesis > transcriptional regulation > Homeobox  transcription factor superfamily
Identifier: 15.5.3
Parent bin: RNA biosynthesis > transcriptional regulation
Child terms with annotated genes: RNA biosynthesis > transcriptional regulation > Homeobox  transcription factor superfamily > transcription factor (HD-ZIP I/II) (36); RNA biosynthesis > transcriptional regulation > Homeobox  transcription factor superfamily > transcription factor (PINTOX) (1); RNA biosynthesis > transcriptional regulation > Homeobox  transcription factor superfamily > transcription factor (NDX) (1); RNA biosynthesis > transcriptional regulation > Homeobox  transcription factor superfamily > transcription factor (zf-HD) (11); RNA biosynthesis > transcriptional regulation > Homeobox  transcription factor superfamily > transcription factor (HD-ZIP III) (4); RNA biosynthesis > transcriptional regulation > Homeobox  transcription factor superfamily > transcription factor (HD-ZIP IV) (19); RNA biosynthesis > transcriptional regulation > Homeobox  transcription factor superfamily > transcription factor (KNOX) (12); RNA biosynthesis > transcriptional regulation > Homeobox  transcription factor superfamily > transcription factor (BEL) (12); RNA biosynthesis > transcriptional regulation > Homeobox  transcription factor superfamily > transcription factor (WOX) (15); RNA biosynthesis > transcriptional regulation > Homeobox  transcription factor superfamily > transcription factor (PHD) (3); RNA biosynthesis > transcriptional regulation > Homeobox  transcription factor superfamily > transcription factor (LD) (2)
